RNA biosynthesis > DNA-dependent RNA polymerase (Pol) complexes > Pol IV catalytic components > subunit 2
Solanum tuberosum, MapMan bin assignment (PLAZA 5.0)

Identifier: 15.1.4.2
Parent bin: RNA biosynthesis > DNA-dependent RNA polymerase (Pol) complexes > Pol IV catalytic components

Genes assigned to this bin (1):
- PGSC0003DMG400030880
